MapMan bin: Amino acid metabolism > shikimate group amino acid biosynthesis
Species: Lotus japonicus
Database: MapMan bin assignment (MapMan store resource 543)
Identifier: 4.5
Parent bin: Amino acid metabolism
Child terms with annotated genes: Amino acid metabolism > shikimate group amino acid biosynthesis > shikimate pathway (10); Amino acid metabolism > shikimate group amino acid biosynthesis > phenylalanine and tyrosine (11); Amino acid metabolism > shikimate group amino acid biosynthesis > tryptophan (10)

Amino acid metabolism > shikimate group amino acid biosynthesis > shikimate pathway (10):
lotjagi6g1v0351200, lotjagi1g1v0208500, lotjagi1g1v0239000, lotjagi1g1v0143000, lotjagi5g1v0275300, lotjagi1g1v0311800, lotjagi4g1v0050500, lotjagi2g1v0379500, lotjagi3g1v0434500, lotjagi4g1v0403000

Amino acid metabolism > shikimate group amino acid biosynthesis > phenylalanine and tyrosine (11):
lotjagi6g1v0085500, lotjagi4g1v0279700, lotjagi2g1v0262700, lotjagi2g1v0364500, lotjagi4g1v0013900, lotjagi4g1v0400300, lotjagi3g1v0187700, lotjagi3g1v0173200, lotjagi5g1v0051600, lotjagi6g1v0081800, lotjagi3g1v0480500

Amino acid metabolism > shikimate group amino acid biosynthesis > tryptophan (10):
lotjagi1g1v0070800, lotjagi1g1v0178700, lotjagi1g1v0350000, lotjagi1g1v0714100, lotjagi2g1v0271300, lotjagi5g1v0353000, lotjagi6g1v0072100, lotjagi6g1v0076200, lotjagi6g1v0162700, lotjagi6g1v0166000
